Organism: Gordonia asplenii. Proteins placed by automatic annotation (unreviewed entries).

Other members. Genes: HH308_02495 (A0A848KP52), HH308_02490 (A0A848KPX7), HH308_02730 (A0A848KQA0), HH308_02470 (A0A848KT63), HH308_13630 (A0A848KTJ3), HH308_02500 (A0A848KV63), HH308_07125 (A0A848KVT6), HH308_13645 (A0A848KW17), HH308_13635 (A0A848KZI8), HH308_23345 (A0A848L000), HH308_23325 (A0A848L109), HH308_23350 (A0A848L121), HH308_29235 (A0A848L3H7), HH308_23330 (A0A848L658)

Pathway: mycobactin biosynthesis (siderophore biosynthesis) in Gordonia asplenii.
